Organism: Qipengyuania aquimaris. Proteins placed by automatic annotation (unreviewed entries).

Sub-pathway: L-cysteine from L-serine
Step 2 of 2: cysteine synthase (EC 2.5.1.47). Genes: cysK (GRI34_04955, A0A6I4TKJ2)
  O-acetyl-L-serine + hydrogen sulfide = L-cysteine + acetate [RHEA:14829]

Pathway: L-cysteine biosynthesis (amino-acid biosynthesis) in Qipengyuania aquimaris.
